A KEGG organism pathway
Organism: Rhizoctonia solani (Eukaryotes > Fungi > Basidiomycetes > Agaricomycetes)
Genes are placed on KEGG's reference pathway by orthology. The organism may not use every step.
Only part of this genome's gene assignments is listed here.

Reaction sequence 1:
(1) Phosphoenolpyruvate + D-Erythrose 4-phosphate => 2-Dehydro-3-deoxy-D-arabino-heptonate 7-phosphate. Phosphoenolpyruvate + D-Erythrose 4-phosphate + H2O <=> 2-Dehydro-3-deoxy-D-arabino-heptonate 7-phosphate + Orthophosphate (R01826, EC 2.5.1.54). Catalysed by 3-deoxy-7-phosphoheptulonate synthase: RhiXN_01682, RhiXN_09421, RhiXN_12016.
(2) 2-Dehydro-3-deoxy-D-arabino-heptonate 7-phosphate => 3-Dehydroquinate. 2-Dehydro-3-deoxy-D-arabino-heptonate 7-phosphate <=> 3-Dehydroquinate + Orthophosphate (R03083, EC 4.2.3.4). Catalysed by pentafunctional AROM polypeptide: RhiXN_05799.
(3) 3-Dehydroquinate <=> 3-Dehydroshikimate. 3-Dehydroquinate <=> 3-Dehydroshikimate + H2O (R03084, EC 4.2.1.10). Catalysed by pentafunctional AROM polypeptide: RhiXN_05799.
(4) 3-Dehydroshikimate <=> Shikimate. Shikimate + NADP+ <=> 3-Dehydroshikimate + NADPH + H+ (R02413, EC 1.1.1.25). Catalysed by pentafunctional AROM polypeptide: RhiXN_05799.
(5) Shikimate => Shikimate 3-phosphate. ATP + Shikimate <=> ADP + Shikimate 3-phosphate (R02412, EC 2.7.1.71). Catalysed by pentafunctional AROM polypeptide: RhiXN_05799.
(6) Shikimate 3-phosphate <=> 5-O-(1-Carboxyvinyl)-3-phosphoshikimate. Phosphoenolpyruvate + Shikimate 3-phosphate <=> Orthophosphate + 5-O-(1-Carboxyvinyl)-3-phosphoshikimate (R03460, EC 2.5.1.19). Catalysed by pentafunctional AROM polypeptide: RhiXN_05799.
(7) 5-O-(1-Carboxyvinyl)-3-phosphoshikimate => Chorismate. 5-O-(1-Carboxyvinyl)-3-phosphoshikimate <=> Chorismate + Orthophosphate (R01714, EC 4.2.3.5). Catalysed by chorismate synthase: RhiXN_00365.

Reaction sequence 2:
(1) Chorismate => Anthranilate. Chorismate + Ammonia <=> Anthranilate + Pyruvate + H2O (R00985, EC 4.1.3.27). Catalysed by anthranilate synthase component I: RhiXN_01881; anthranilate synthase / indole-3-glycerol phosphate synthase / phosphoribosylanthranilate isomerase: RhiXN_07285. Alternatively: Chorismate + L-Glutamine <=> Anthranilate + Pyruvate + L-Glutamate (R00986, EC 4.1.3.27). Catalysed by anthranilate synthase component I: RhiXN_01881; anthranilate synthase / indole-3-glycerol phosphate synthase / phosphoribosylanthranilate isomerase: RhiXN_07285.
(2) Anthranilate <=> N-(5-Phospho-D-ribosyl)anthranilate. N-(5-Phospho-D-ribosyl)anthranilate + Diphosphate <=> Anthranilate + 5-Phospho-alpha-D-ribose 1-diphosphate (R01073, EC 2.4.2.18). Catalysed by anthranilate phosphoribosyltransferase: RhiXN_08888.
(3) N-(5-Phospho-D-ribosyl)anthranilate <=> 1-(2-Carboxyphenylamino)-1-deoxy-D-ribulose 5-phosphate (R03509, EC 5.3.1.24). Catalysed by anthranilate synthase / indole-3-glycerol phosphate synthase / phosphoribosylanthranilate isomerase: RhiXN_07285.
(4) 1-(2-Carboxyphenylamino)-1-deoxy-D-ribulose 5-phosphate <=> Indoleglycerol phosphate. 1-(2-Carboxyphenylamino)-1-deoxy-D-ribulose 5-phosphate <=> Indoleglycerol phosphate + CO2 + H2O (R03508, EC 4.1.1.48). Catalysed by anthranilate synthase / indole-3-glycerol phosphate synthase / phosphoribosylanthranilate isomerase: RhiXN_07285.
(5) Indoleglycerol phosphate <=> L-Tryptophan. L-Serine + Indoleglycerol phosphate <=> L-Tryptophan + D-Glyceraldehyde 3-phosphate + H2O (R02722, EC 4.2.1.20). Catalysed by tryptophan synthase: RhiXN_02214.

Reaction sequence 3:
(1) Chorismate <=> Prephenate (R01715, EC 5.4.99.5). Catalysed by chorismate mutase: RhiXN_09137.
(2) Prephenate <=> 3-(4-Hydroxyphenyl)pyruvate. Prephenate + NADP+ <=> 3-(4-Hydroxyphenyl)pyruvate + CO2 + NADPH + H+ (R01730, EC 1.3.1.13). Catalysed by prephenate dehydrogenase (NADP+): RhiXN_04878.
(3) 3-(4-Hydroxyphenyl)pyruvate <=> L-Tyrosine. L-Tyrosine + 2-Oxoglutarate <=> 3-(4-Hydroxyphenyl)pyruvate + L-Glutamate (R00734, EC 2.6.1.1, 2.6.1.5, 2.6.1.57, 2.6.1.9). Catalysed by histidinol-phosphate aminotransferase: RhiXN_08499; aromatic amino acid aminotransferase I / 2-aminoadipate transaminase: RhiXN_04072; aspartate aminotransferase, cytoplasmic: RhiXN_02030; aspartate aminotransferase, mitochondrial: RhiXN_11552.

Further reactions:
* Phenylpyruvate <=> L-Phenylalanine. L-Phenylalanine + 2-Oxoglutarate <=> Phenylpyruvate + L-Glutamate (R00694, EC 2.6.1.1, 2.6.1.5, 2.6.1.57, 2.6.1.9). Catalysed by histidinol-phosphate aminotransferase: RhiXN_08499; aromatic amino acid aminotransferase I / 2-aminoadipate transaminase: RhiXN_04072; aspartate aminotransferase, cytoplasmic: RhiXN_02030; aspartate aminotransferase, mitochondrial: RhiXN_11552.
* Quinate <=> 3-Dehydroquinate. Quinate + NAD+ <=> 3-Dehydroquinate + NADH + H+ (R01872, EC 1.1.1.24). Catalysed by quinate dehydrogenase: RhiXN_08452.

The pathway described above: Phenylalanine, tyrosine and tryptophan biosynthesis - Rhizoctonia solani
KEGG pathway rsx00400
Class: Metabolism > Amino acid metabolism

Modules complete in this genome:
* Shikimate pathway, phosphoenolpyruvate + erythrose-4P => chorismate (M00022)
* Tryptophan biosynthesis, chorismate => tryptophan (M00023)
* Tyrosine biosynthesis, chorismate => HPP => tyrosine (M00025)
